Organism: Trichoderma parareesei. Proteins placed by automatic annotation (unreviewed entries).

Sub-pathway: phosphatidylethanolamine from CDP-diacylglycerol
Step 1 of 2: CDP-diacylglycerol--serine O-phosphatidyltransferase (EC 2.7.8.8). Genes: A9Z42_0074820 (A0A2H3A3Y2)
  a CDP-1,2-diacyl-sn-glycerol + L-serine = a 1,2-diacyl-sn-glycero-3-phospho-L-serine + CMP + H(+) [RHEA:16913]
Step 2 of 2: phosphatidylserine decarboxylase (EC 4.1.1.65). Genes: PSD1 (A9Z42_0023220, A0A2H2Z6M2), PSD2 (A9Z42_0066550, A0A2H2ZJS5)
  a 1,2-diacyl-sn-glycero-3-phospho-L-serine + H(+) = a 1,2-diacyl-sn-glycero-3-phosphoethanolamine + CO2 [RHEA:20828]

Not placed at a step:
Other members. Genes: A9Z42_0020720 (A0A2H2ZNW5)

Pathway: phosphatidylethanolamine biosynthesis (phospholipid metabolism) in Trichoderma parareesei.
